Glycerophospholipid metabolism in Paenibacillus glucanolyticus

Class: Membrane lipid metabolism. Proteins placed by automatic annotation (unreviewed entries).

Member: glycerol-3-phosphate dehydrogenase [NAD(P)(+)] (EC 1.1.1.94); glycerol-3-phosphate dehydrogenase (NAD(+)) (EC 1.1.1.8). Genes: gpsA (AWU65_20115, A0A163LEZ6)
  sn-glycerol 3-phosphate + NAD(+) = dihydroxyacetone phosphate + NADH + H(+) [RHEA:11092]
  sn-glycerol 3-phosphate + NADP(+) = dihydroxyacetone phosphate + NADPH + H(+) [RHEA:11096]
Member: heptaprenylglyceryl phosphate synthase (EC 2.5.1.n9). Genes: pcrB (AWU65_06980, A0A163HUM9)
  sn-glycerol 1-phosphate + all-trans-heptaprenyl diphosphate = 3-heptaprenyl-sn-glycero-1-phosphate + diphosphate [RHEA:33495]
